Organism: Galdieria sulphuraria

Inferred computationally, by protein orthology, from the curated rice pathway; names of forms and residue numbers follow that pathway's proteins.

Steps:

Step 1: pyruvate + CoA-SH + NAD+ => acetyl-CoA + CO2 + NADH + H+
Inputs: PYR + CoA-SH + NAD+
Outputs: Ac-CoA + CO2 + NADH + H+
Takes place in: mitochondrial matrix
Catalysed by: PDH complex, obsolete pyruvate dehydrogenase activity
Where:
  PYR = pyruvate
  CoA-SH = coenzyme A(4-)
  Ac-CoA = acetyl-CoA(4-)
  PDH complex = complex of 12 LPD E3:FAD complex, 20 PDH E1 heterotetramer, 20 PDH E2 trimer
  LPD E3:FAD complex = complex of FAD, LPDE3-1 (LOC_OS01G22520.1) (Gasu_15110)
  PDH E1 heterotetramer = complex of 2 Ghost homologue of PDHE1A, 2 Ghost homologue of PDHE1B, 2 FAD
  PDH E2 trimer = complex of 3 Ghost homologue of PDHE2
Leads on, in another pathway, to: oxaloacetate + acetyl-CoA + H2O => citrate + CoA-SH

Participating genes (1): Gasu_15110

Pathway: Mitochondrial pyruvate metabolism
Plant Reactome R-GSU-1119351; GO: pyruvate catabolic process (GO:0042867)

Parent pathway: Generation of precursor metabolites and energy